Chromatin organisation > DNA methylation > RNA-directed DNA methylation (RdDM) pathway > methyl-DNA-binding factor (SUVH2/9)
Punica granatum, MapMan bin assignment (PLAZA 5.0)

Identifier: 12.5.1.1
Parent bin: Chromatin organisation > DNA methylation > RNA-directed DNA methylation (RdDM) pathway

Genes assigned to this bin (2):
- PGR004G0958
- PGR031G1122
